# Solute transport > channels > MIP family > tonoplast intrinsic protein (TIP)

Organism: Digitaria exilis
Source: MapMan bin assignment (PLAZA 5.0)

Genes assigned to this bin (16):
- Dexi1B01G0021210
- Dexi3A01G0007040
- Dexi3B01G0007000
- Dexi4A01G0013820
- Dexi4B01G0013860
- Dexi5A01G0000710
- Dexi5A01G0000720
- Dexi5B01G0000690
- Dexi5B01G0000700
- Dexi7A01G0014630
- Dexi7B01G0015510
- Dexi7B01G0015520
- Dexi9A01G0019600
- Dexi9A01G0047160
- Dexi9B01G0046560
- DexiUA01G0027030

Identifier: 24.3.1.3
Parent bin: Solute transport > channels > MIP family
